Organism: Desulfurococcaceae archaeon MEX13E-LK6-19, genome GCA_029637525.1 (Crenarchaeota); 10 of 16 orthologous groups of one pathway present.

- RpoA, DNA-directed RNA polymerase, alpha subunit/40 kD subunit (COG0202): J4526_03980 (WFO76315.1, 281 aa)
- RpoB, DNA-directed RNA polymerase, beta subunit/140 kD subunit (COG0085): J4526_03565 (WFO75936.1, 1141 aa)
- RpoC, DNA-directed RNA polymerase, beta' subunit/160 kD subunit (COG0086): J4526_03570 (WFO75937.1, 882 aa), J4526_03575 (WFO75938.1, 415 aa)
- RpoF, DNA-directed RNA polymerase, subunit F (COG1460): J4526_03340 (WFO75900.1, 119 aa)
- RpoZ, DNA-directed RNA polymerase, subunit K/omega (COG1758): J4526_04630 (WFO76124.1, 100 aa)
- RPB5, DNA-directed RNA polymerase, subunit H, RpoH/RPB5 (COG2012): J4526_03560 (WFO75935.1, 84 aa)
- RPB7, DNA-directed RNA polymerase, subunit E'/Rpb7 (COG1095): J4526_04085 (WFO76030.1, 187 aa)
- RPB9, DNA-directed RNA polymerase, subunit M/Transcription elongation factor TFIIS (COG1594): J4526_01680 (WFO75617.1, 95 aa), J4526_03405 (WFO75911.1, 115 aa)
- RPB11, DNA-directed RNA polymerase, subunit L/RPAC2 (COG1761): J4526_03395 (WFO75909.1, 91 aa)
- RPC10, DNA-directed RNA polymerase, subunit RPC12/RpoP, contains C4-type Zn-finger (COG1996): J4526_02250 (WFO75713.1, 47 aa)
Not found in this genome: RpoD (COG0568), RpoE (COG1595), RpoE (COG3343), RpoEps (COG5503), RpoN (COG1508), FliA (COG1191)

Pathway or system: RNA polymerase.
